# SCT
Organism: Gallus gallus
Protein name: Secretin

Receptors in cell-cell communication lists:
SCTR: listed by ConnectomeDB2025; inferred from the human pair; PMID 7612008, 7782300, 8579602, 9437714, 9440501
VIPR1: listed by ConnectomeDB2025; inferred from the human pair; PMID 12133828, 9437714